Pathway: Alanine, aspartate and glutamate metabolism - Macadamia integrifolia (macadamia nut)
KEGG pathway ming00250
Organism: Macadamia integrifolia (macadamia nut) (Eukaryotes > Plants > Eudicots > Protea family)
Projected from a reference pathway through KEGG orthologs, so not all of it need apply to this organism.
Class: Metabolism > Amino acid metabolism

[GABA (gamma-Aminobutyrate) shunt (module M00027, complete in this genome)]
(1) L-Glutamate => 4-Aminobutanoate. L-Glutamate <=> 4-Aminobutanoate + CO2 (R00261, EC 4.1.1.15). Catalysed by glutamate decarboxylase: 122078823, 122078978, 122080246, 122080506.
(2) 4-Aminobutanoate <=> Succinate semialdehyde. 4-Aminobutanoate + Pyruvate <=> Succinate semialdehyde + L-Alanine (R10178, EC 2.6.1.96). Catalysed by 4-aminobutyrate---pyruvate transaminase: 122093543.
(3) Succinate semialdehyde => Succinate. Succinate semialdehyde + NAD+ + H2O <=> Succinate + NADH + H+ (R00713, EC 1.2.1.24). Catalysed by succinate-semialdehyde dehydrogenase, mitochondrial: 122086042.

[Further reactions]
* L-Glutamate <=> Ammonia + 2-Oxoglutarate. L-Glutamate + NAD+ + H2O <=> 2-Oxoglutarate + Ammonia + NADH + H+ (R00243, EC 1.4.1.3). Catalysed by glutamate dehydrogenase (NAD(P)+): 122061184, 122073072, 122090485.
* L-Glutamine + 2-Oxoglutarate => L-Glutamate. 2 L-Glutamate + NAD+ <=> L-Glutamine + 2-Oxoglutarate + NADH + H+ (R00093, EC 1.4.1.14). Catalysed by glutamate synthase (NADH): 122062882, 122081042.
* L-Glutamate <=> Ammonia + 2-Oxoglutarate. L-Glutamate + NADP+ + H2O <=> 2-Oxoglutarate + Ammonia + NADPH + H+ (R00248, EC 1.4.1.3, 1.4.1.4). Catalysed by glutamate dehydrogenase (NAD(P)+): 122061184, 122073072, 122090485; glutamate dehydrogenase (NADP+): 122064384.
* L-Glutamate => L-Glutamine. ATP + L-Glutamate + Ammonia <=> ADP + Orthophosphate + L-Glutamine (R00253, EC 6.3.1.2). Catalysed by glutamine synthetase: 122057031, 122071002, 122084592, 122087319.
* L-Glutamine => Ammonia + L-Glutamate. L-Glutamine + H2O <=> L-Glutamate + Ammonia (R00256, EC 6.3.5.5). Catalysed by carbamoyl-phosphate synthase large subunit: 122080971, 122086383; carbamoyl-phosphate synthase small subunit: 122058024, 122080950.
* L-Glutamine => Carbamoyl phosphate. 2 ATP + L-Glutamine + HCO3- + H2O <=> 2 ADP + Orthophosphate + L-Glutamate + Carbamoyl phosphate (R00575, EC 6.3.5.5). Catalysed by carbamoyl-phosphate synthase large subunit: 122080971, 122086383; carbamoyl-phosphate synthase small subunit: 122058024, 122080950.
* 2-Oxoglutaramate => 2-Oxoglutarate. 2-Oxoglutaramate + H2O <=> 2-Oxoglutarate + Ammonia (R00269, EC 3.5.1.3). Catalysed by omega-amidase: 122086937.
* L-Glutamine => D-Glucosamine 6-phosphate. L-Glutamine + D-Fructose 6-phosphate <=> L-Glutamate + D-Glucosamine 6-phosphate (R00768, EC 2.6.1.16). Catalysed by glutamine---fructose-6-phosphate transaminase (isomerizing): 122080303, 122089050.
* L-Glutamine => 5-Phosphoribosylamine. 5-Phosphoribosylamine + Diphosphate + L-Glutamate <=> L-Glutamine + 5-Phospho-alpha-D-ribose 1-diphosphate + H2O (R01072, EC 2.4.2.14). Catalysed by amidophosphoribosyltransferase: 122067397, 122071199.
* (S)-1-Pyrroline-5-carboxylate <=> L-Glutamate. (S)-1-Pyrroline-5-carboxylate + NAD+ + 2 H2O <=> L-Glutamate + NADH + H+ (R00707, EC 1.2.1.88). Catalysed by 1-pyrroline-5-carboxylate dehydrogenase: 122077551.
* (S)-1-Pyrroline-5-carboxylate <=> L-Glutamate. (S)-1-Pyrroline-5-carboxylate + NADP+ + 2 H2O <=> L-Glutamate + NADPH + H+ (R00708, EC 1.2.1.88). Catalysed by 1-pyrroline-5-carboxylate dehydrogenase: 122077551.
* L-Alanine <=> Pyruvate. L-Alanine + 2-Oxoglutarate <=> Pyruvate + L-Glutamate (R00258, EC 2.6.1.2). Catalysed by alanine transaminase: 122064080; glutamate--glyoxylate aminotransferase: 122061852.
* L-Alanine => Pyruvate. L-Alanine + Glyoxylate <=> Pyruvate + Glycine (R00369, EC 2.6.1.44). Catalysed by alanine-glyoxylate transaminase / (R)-3-amino-2-methylpropionate-pyruvate transaminase: 122081585, 122088751, 122089942; alanine-glyoxylate transaminase / serine-glyoxylate transaminase / serine-pyruvate transaminase: 122068028, 122078862; glutamate--glyoxylate aminotransferase: 122061852.
* 2-Oxosuccinamate => Oxaloacetate. 2-Oxosuccinamate + H2O <=> Oxaloacetate + Ammonia (R00348, EC 3.5.1.3). Catalysed by omega-amidase: 122086937.
* L-Aspartate <=> Oxaloacetate. L-Aspartate + 2-Oxoglutarate <=> Oxaloacetate + L-Glutamate (R00355, EC 2.6.1.1). Catalysed by aspartate aminotransferase, chloroplastic: 122057079; aspartate aminotransferase, cytoplasmic: 122061623; aspartate aminotransferase, mitochondrial: 122063455, 122066993.
* L-Aspartate => Oxaloacetate. L-Aspartate + H2O + Oxygen <=> Oxaloacetate + Ammonia + Hydrogen peroxide (R00357, EC 1.4.3.16). Catalysed by L-aspartate oxidase: 122078379.
* L-Asparagine => L-Aspartate. L-Asparagine + H2O <=> L-Aspartate + Ammonia (R00485, EC 3.5.1.1). Catalysed by L-asparaginase / beta-aspartyl-peptidase: 122068804, 122083905, 122090663.
* L-Aspartate <=> L-Asparagine. ATP + L-Aspartate + L-Glutamine + H2O <=> AMP + Diphosphate + L-Asparagine + L-Glutamate (R00578, EC 6.3.5.4). Catalysed by asparagine synthase (glutamine-hydrolysing): 122062293, 122074029, 122085808, 122090107.
* L-Aspartate => N6-(1,2-Dicarboxyethyl)-AMP. GTP + IMP + L-Aspartate <=> GDP + Orthophosphate + N6-(1,2-Dicarboxyethyl)-AMP (R01135, EC 6.3.4.4). Catalysed by adenylosuccinate synthase: 122057209, 122064832, 122077469.
* N6-(1,2-Dicarboxyethyl)-AMP => Fumarate. N6-(1,2-Dicarboxyethyl)-AMP <=> Fumarate + AMP (R01083, EC 4.3.2.2). Catalysed by adenylosuccinate lyase: 122086276.
* L-Aspartate => N-Carbamoyl-L-aspartate. Carbamoyl phosphate + L-Aspartate <=> Orthophosphate + N-Carbamoyl-L-aspartate (R01397, EC 2.1.3.2). Catalysed by aspartate carbamoyltransferase catalytic subunit: 122081824.
* L-Aspartate => N-(L-Arginino)succinate. ATP + L-Citrulline + L-Aspartate <=> AMP + Diphosphate + N-(L-Arginino)succinate (R01954, EC 6.3.4.5). Catalysed by argininosuccinate synthase: 122063028, 122072578.
* N-(L-Arginino)succinate => Fumarate. N-(L-Arginino)succinate <=> Fumarate + L-Arginine (R01086, EC 4.3.2.1). Catalysed by argininosuccinate lyase: 122075532, 122076147.

[Modules complete in this genome]
* GABA (gamma-Aminobutyrate) shunt (M00027)
